# Lipid metabolism > glycerolipid biosynthesis > phosphatidylglycerol > phosphatidylglycerophosphate phosphatase (PTPMT)

Organism: Selaginella moellendorffii
Source: MapMan bin assignment (PLAZA 5.0)

Genes assigned to this bin (2):
- SMO137G0013
- SMO329G0011

Identifier: 5.2.7.4
Parent bin: Lipid metabolism > glycerolipid biosynthesis > phosphatidylglycerol
